Pathway: Sulfur relay system - Buttiauxella selenatireducens
KEGG pathway bsel04122
Organism: Buttiauxella selenatireducens (Prokaryotes > Bacteria > Enterobacteria > Buttiauxella)
Derived from the reference map by orthology, which does not show that the pathway is active here.
Only part of this genome's gene assignments is listed here.
Class: Genetic Information Processing > Folding, sorting and degradation

Ubiquitin and ubiquitin-like proteins (Ubls) are signalling messengers that control many cellular functions, such as cell proliferation, apoptosis, and DNA repair. It is suggested that Ub-protein modification evolved from prokaryotic sulfurtransfer systems. Molybdenum cofactor (Moco) and thiamin are sulfur-containing cofactors whose biosynthesis includes a key sulfur transfer step that uses unique sulfur carrier proteins, MoaD and ThiS. Ubiquitin, MoaD, and ThiS are all structurally related proteins whose C-termini are activated through adenylation by homologous E1-like enzymes. s2T biosynthesis may share similar chemistry with Moco and thiamin synthesis. In Saccharomyces cerevisiae, Urm1 and Uba4 function as part of a ubl protein conjugation system, though they have sequence homology to bacterial sulfur-transfer enzymes and the ability to function in sulfur transfer.

Interactions and regulation (reference wiring, genes placed by orthology):
Key: -> activation, -| inhibition, => induced expression, =| repressed expression, --- binding, -+- dissociation, ..> indirect effect, -/- lost interaction, ... state change.
iscS -> sseA
iscS -> tusA
tusA -> tusD
tusD -> tusC; tusE
tusE -> mnmA (binding/association)
moaD --- moeB/RHD99_13495 [moeZR]
moaD -> moaE
iscS -> moeB/RHD99_13495 [moeZR]
tusB -> tusC
iscS -> thiI

Genes:
mnmA (RHD99_15090): tRNA-uridine 2-sulfurtransferase [K00566; EC 2.8.1.13]
sseA (RHD99_05805): thiosulfate/3-mercaptopyruvate sulfurtransferase [K01011; EC 2.8.1.1, 2.8.1.2]
thiI (RHD99_18985): tRNA uracil 4-sulfurtransferase [K03151; EC 2.8.1.4]
thiS (RHD99_22510): sulfur carrier protein [K03154]
moaE (RHD99_17175): molybdopterin synthase catalytic subunit [K03635; EC 2.8.1.12]
moaD (RHD99_17180): sulfur-carrier protein [K03636]
moaC (RHD99_17185): cyclic pyranopterin monophosphate synthase [K03637; EC 4.6.1.17]
moaB (RHD99_17190): molybdopterin adenylyltransferase [K03638; EC 2.7.7.75]
moaA (RHD99_17195): GTP 3',8-cyclase [K03639; EC 4.1.99.22]
mog (RHD99_03195): molybdopterin adenylyltransferase [K03831; EC 2.7.7.75]
tusA (RHD99_00500): tRNA 2-thiouridine synthesizing protein A [K04085; EC 2.8.1.-]
iscS (RHD99_05755): cysteine desulfurase [K04487; EC 2.8.1.7]
tusD (RHD99_01775): tRNA 2-thiouridine synthesizing protein D [K07235; EC 2.8.1.-]
tusC (RHD99_01780): tRNA 2-thiouridine synthesizing protein C [K07236]
tusB (RHD99_01785): tRNA 2-thiouridine synthesizing protein B [K07237]
tusE (RHD99_16240): tRNA 2-thiouridine synthesizing protein E [K11179; EC 2.8.1.-]
moeB (RHD99_07550): molybdopterin-synthase adenylyltransferase [K21029; EC 2.7.7.80]
RHD99_13495: ThiF family adenylyltransferase [K21147; EC 2.7.7.80, 2.7.7.-, 2.8.1.11, 2.8.1.-]
